MapMan bin: Vesicle trafficking > post-Golgi trafficking > target membrane fusion > regulation > regulatory protein (TMS)
Species: Trochodendron aralioides
Database: MapMan bin assignment (PLAZA 5.0)
Identifier: 22.3.5.2.3
Parent bin: Vesicle trafficking > post-Golgi trafficking > target membrane fusion > regulation

Genes assigned to this bin (3):
- TAR369G0238
- TAR623G1719
- TAR628G0455
